Fe-Mo cofactor biosynthesis in Phocaeicola coprophilus DSM 18228 = JCM 13818

Class: Cofactor biosynthesis. Proteins placed by automatic annotation (unreviewed entries).

Other members. Genes: BACCOPRO_03163 (S0FEH1)
